Organism: Stappia indica. Proteins placed by automatic annotation (unreviewed entries).

Sub-pathway: alpha-ribazole from 5,6-dimethylbenzimidazole
Step 1 of 2: nicotinate-nucleotide--dimethylbenzimidazole phosphoribosyltransferase (EC 2.4.2.21). Genes: cobT (SAMN05421512_104382, A0A285S9X1)
  5,6-dimethylbenzimidazole + nicotinate beta-D-ribonucleotide = alpha-ribazole 5'-phosphate + nicotinate + H(+) [RHEA:11196]

Pathway: alpha-ribazole biosynthesis (nucleoside biosynthesis) in Stappia indica.
